Carbohydrate-active enzymes of one genome, by CAZy family (locus or protein name [GenBank protein]).
Glycoside Hydrolases (GH) in 34 proteins; GlycosylTransferases (GT) in 25 proteins; Carbohydrate Esterases (CE) in 2 proteins; Auxiliary Activitys (AA) in 1 proteins; Carbohydrate-Binding Modules (CBM) in 7 proteins

GH1
  M1B70_04470 [UPU33788.1]
  M1B70_07250 [UPU32438.1]
  M1B70_08905 [UPU32744.1]
  M1B70_09695 [UPU32886.1]
  M1B70_06295 [UPU32279.1]
  M1B70_00415 [UPU33039.1]
GH2
  M1B70_06120 [UPU32246.1]
  M1B70_05120 (EbgA) [UPU32052.1]
GH3
  M1B70_06310 [UPU32282.1]
GH13
  M1B70_07235 [UPU32435.1]
GH25
  M1B70_07180 [UPU32424.1]
  M1B70_06345 [UPU32288.1]
GH29
  M1B70_00210 [UPU33000.1]
GH31
  M1B70_09335 (YicI) [UPU32821.1]
  M1B70_01100 [UPU33172.1]
GH43
  M1B70_09195 [UPU32796.1]
GH43+CBM91
  M1B70_04910 [UPU33868.1]
  M1B70_00560 [UPU33068.1]
GH63
  M1B70_07275 (fragment) [UPU32443.1]
  M1B70_07270 (fragment) [UPU32442.1]
GH67
  M1B70_09365 [UPU32827.1]
GH73
  M1B70_07870 [UPU32550.1]
  M1B70_02445 [UPU33410.1]
GH78
  M1B70_06175 [UPU32256.1]
  M1B70_05805 [UPU32185.1]
GH113
  M1B70_04030 [UPU33701.1]
GH123
  M1B70_06285 [UPU32277.1]
GH126
  M1B70_08635 [UPU32693.1]
GH170
  M1B70_09115 [UPU32781.1]
  M1B70_00200 [UPU32998.1]
GHnc
  M1B70_06950 [UPU32381.1]
  M1B70_04005 [UPU33696.1]
  M1B70_06390 [UPU32297.1]
GT2
  M1B70_00815 [UPU33118.1]
  M1B70_01320 [UPU33213.1]
  M1B70_00820 [UPU33119.1]
  M1B70_07295 [UPU32447.1]
  M1B70_09620 [UPU32874.1]
  M1B70_08620 [UPU32690.1]
  M1B70_01305 [UPU33210.1]
  M1B70_09700 [UPU32887.1]
  M1B70_01290 [UPU33207.1]
GT4
  M1B70_09140 [UPU32786.1]
  M1B70_06855 [UPU32362.1]
  M1B70_06860 [UPU32363.1]
  M1B70_10375 [UPU33971.1]
  M1B70_09145 [UPU32787.1]
GT8+GT8
  M1B70_09175 [UPU32792.1]
  M1B70_07490 [UPU32482.1]
GT26
  M1B70_01695 [UPU33273.1]
GT28
  M1B70_03420 (MurG) [UPU33582.1]
GT51
  M1B70_06025 [UPU32229.1]
  M1B70_05050 [UPU33895.1]
GT111
  M1B70_07330 [UPU32454.1]
GT113
  M1B70_07315 [UPU32451.1]
GT119
  M1B70_03575 [UPU33611.1]
  M1B70_02785 [UPU33473.1]
GT125
  M1B70_07310 [UPU32450.1]
CE9
  M1B70_01685 (NagA) [UPU33271.1]
  M1B70_00510 (NagA) [UPU33058.1]
AA10
  M1B70_07395 [UPU33935.1]
CBM50
  M1B70_09970 [UPU32935.1]
  M1B70_04360 [UPU33766.1]
  M1B70_02580 [UPU33435.1]
CBM50+CBM50
  M1B70_03535 [UPU33603.1]
CBM50+GHnc
  M1B70_02575 [UPU33434.1]

The entry described above is Pediococcus acidilactici BB2-4M.